# RNA processing > organelle machinery > ribonuclease activities > endoribonuclease (CSP41)

Organism: Helianthus annuus
Source: MapMan bin assignment (PLAZA 5.0)

Genes assigned to this bin (9):
HanXRQChr01g0008121, HanXRQChr03g0066721, HanXRQChr03g0066731, HanXRQChr05g0160901, HanXRQChr09g0252291, HanXRQChr11g0337781, HanXRQChr13g0388191, HanXRQChr15g0466671, HanXRQChr16g0532881

Identifier: 16.11.1.5
Parent bin: RNA processing > organelle machinery > ribonuclease activities
